Organism: Cucumis melo

Inferred computationally, by protein orthology, from the curated rice pathway; names of forms and residue numbers follow that pathway's proteins.

Steps:

(1) Binding of IPA1 and TBA1
Reaction: LOC103486778 -> TB1:IPA1 (SPL14)
Takes place in: nucleoplasm
Where:
  TB1:IPA1 (SPL14) = complex of LOC103486778

Participating genes (1): LOC103486778

These steps make up the pathway: Underwater shoot and internode elongation
Plant Reactome R-CML-9030908; GO: response to water (GO:0009415)

Parent pathway: Response to submergence